Xylan Metabolism in Mycobacterium haemophilum DSM 44634 ATCC 29548
Subsystem of EMBL GEMs Mycobacterium haemophilum DSM 44634 ATCC 29548, a genome-scale metabolic model of Mycobacterium haemophilum DSM 44634 ATCC 29548. It holds 4 reactions and 2 genes.
The model file names no subsystems; reactions are grouped by the subsystem or pathway that their identifiers have in BiGG, VMH, KEGG or MetaCyc, so a group may be only a fragment of its pathway.

- H2O + Xylan (12 backbone units, 3 glcur side chain) -> Xylan (4 backbone units, 1 glcur side chain) + Xylan (8 backbone units, 2 glcur side chain) in the extracellular space. Xylanase (endo-acting) (extracellular), encoded by WP_054879955.1.
- H2O + Xylan (8 backbone units, 2 glcur side chain) -> 2 Xylan (4 backbone units, 1 glcur side chain) in the extracellular space. Xylanase (endo-acting) (extracellular), encoded by WP_054879955.1.
- 2 H2O + Xylotriose <-> 3 D-Xylose in the cytosol. Exo-xylosidase, encoded by WP_054880782.1.
- H2O + Xylobiose <-> 2 D-Xylose in the cytosol. Exo-xylosidase, encoded by WP_054880782.1.